Regulon: Pbr005897.1 targets
Species: Pyrus bretschneideri
Database: PlantRegMap
Method: promoter scan with the factor's binding motif, no further support

Genes with the motif in their promoter (580):
Pbr041946.1, Pbr006698.1, Pbr035591.1, Pbr003671.1, Pbr000988.3, Pbr041127.1, Pbr000397.1, Pbr034912.1, Pbr029553.1, Pbr037480.1, Pbr013887.2, Pbr025295.1, Pbr001946.1, Pbr017474.1, Pbr004445.1, Pbr022202.1, Pbr015098.1, Pbr015827.1, Pbr029409.1, Pbr041743.1, Pbr002677.1, Pbr008625.1, Pbr018358.1, Pbr042682.1, Pbr042783.1,
Pbr004890.1, Pbr032390.1, Pbr017330.1, Pbr032568.1, Pbr003674.1, Pbr019758.1, Pbr004165.1, Pbr003929.1, Pbr015576.1, Pbr018169.1, Pbr035592.1, Pbr003046.1, Pbr004891.1, Pbr021307.1, Pbr007780.1, Pbr009169.1, Pbr026915.1, Pbr036144.1, Pbr016624.1, Pbr040956.1, Pbr016908.1, Pbr023055.1, Pbr025176.1, Pbr041695.1, Pbr012494.1,
Pbr000329.1, Pbr001213.1, Pbr001079.1, Pbr038451.1, Pbr035065.1, Pbr002852.1, Pbr019333.1, Pbr005205.2, Pbr031890.4, Pbr011204.1, Pbr014411.1, Pbr017682.1, Pbr004219.1, Pbr029661.1, Pbr001063.1, Pbr001420.1, Pbr005562.1, Pbr020121.1, Pbr023452.1, Pbr039766.1, Pbr034745.1, Pbr041049.1, Pbr021315.1, Pbr026162.1, Pbr011838.1,
Pbr021922.1, Pbr016347.1, Pbr029625.1, Pbr007131.1, Pbr016450.1, Pbr005574.1, Pbr034383.2, Pbr032514.1, Pbr017373.1, Pbr001400.2, Pbr022473.1, Pbr026602.1, Pbr033827.1, Pbr039010.1, Pbr032630.1, Pbr035524.1, Pbr036344.1, Pbr027422.1, Pbr007342.1, Pbr037117.1, Pbr008256.1, Pbr014250.1, Pbr023004.1, Pbr021051.1, Pbr027882.1,
Pbr028735.1, Pbr035238.1, Pbr000795.1, Pbr036272.1, Pbr003292.1, Pbr029529.1, Pbr014146.1, Pbr003337.1, Pbr001186.1, Pbr009212.1, Pbr010617.1, Pbr005405.1, Pbr037744.1, Pbr038418.1, Pbr040337.1, Pbr002676.1, Pbr032575.1, Pbr041963.1, Pbr015175.2, Pbr039787.1, Pbr038981.1, Pbr031750.1, Pbr014500.1, Pbr003690.1, Pbr011347.1,
Pbr024506.1, Pbr039595.3, Pbr030152.2, Pbr008185.1, Pbr034988.1, Pbr005539.1, Pbr036789.1, Pbr017169.1, Pbr003245.1, Pbr033729.1, Pbr012520.1, Pbr010609.1, Pbr021889.1, Pbr019542.1, Pbr016304.1, Pbr034016.1, Pbr037957.1, Pbr014864.3, Pbr000358.1, Pbr042201.1, Pbr016252.1, Pbr002408.1, Pbr008710.1, Pbr027738.1, Pbr011971.1,
Pbr015054.1, Pbr033818.1, Pbr035599.1, Pbr029687.1, Pbr024318.1, Pbr018488.1, Pbr023712.1, Pbr025685.1, Pbr003103.1, Pbr012142.1, Pbr037651.1, Pbr000874.1, Pbr023080.1, Pbr030595.1, Pbr020209.1, Pbr041857.1, Pbr001234.1, Pbr030869.1, Pbr020603.1, Pbr008538.1, Pbr022225.1, Pbr031686.1, Pbr042490.1, Pbr019305.1, Pbr028441.1,
Pbr005485.1, Pbr027894.1, Pbr023628.1, Pbr034826.1, Pbr000303.1, Pbr007818.5, Pbr002332.1, Pbr035153.1, Pbr015293.1, Pbr040224.1, Pbr026109.1, Pbr015399.1, Pbr005932.1, Pbr000919.1, Pbr031885.1, Pbr038059.1, Pbr036902.1, Pbr024063.1, Pbr001183.1, Pbr019369.1, Pbr017583.1, Pbr002375.1, Pbr039475.1, Pbr008534.1, Pbr019573.3,
Pbr008363.1, Pbr009627.1, Pbr026453.1, Pbr002232.2, Pbr013403.1, Pbr004227.1, Pbr020144.1, Pbr014976.1, Pbr037986.1, Pbr031670.1, Pbr013949.1, Pbr033501.1, Pbr009190.1, Pbr000875.1, Pbr029246.1, Pbr031256.1, Pbr026719.1, Pbr012526.1, Pbr018816.1, Pbr024482.1, Pbr019478.1, Pbr028974.2, Pbr014483.1, Pbr007850.1, Pbr025141.1,
Pbr042735.1, Pbr002240.1, Pbr017994.1, Pbr034789.1, Pbr033901.1, Pbr027393.1, Pbr031118.1, Pbr039347.1, Pbr041615.1, Pbr027988.1, Pbr009562.1, Pbr014801.1, Pbr000857.1, Pbr007236.1, Pbr016999.1, Pbr016842.1, Pbr014378.1, Pbr001443.1, Pbr030355.1, Pbr033233.1, Pbr008522.1, Pbr020229.1, Pbr024525.1, Pbr040616.1, Pbr009392.1,
Pbr029539.1, Pbr006199.1, Pbr018303.1, Pbr003977.1, Pbr003138.1, Pbr000123.1, Pbr028934.1, Pbr024784.1, Pbr041275.2, Pbr038446.1, Pbr020007.1, Pbr008275.1, Pbr031669.1, Pbr025930.1, Pbr025746.1, Pbr001085.1, Pbr012507.1, Pbr028787.1, Pbr032008.1, Pbr018190.1, Pbr014179.1, Pbr009520.1, Pbr016494.1, Pbr001276.1, Pbr013484.1,
Pbr000837.1, Pbr037607.1, Pbr021707.1, Pbr034006.1, Pbr001842.1, Pbr037977.1, Pbr016620.1, Pbr041397.1, Pbr037483.1, Pbr022407.1, Pbr015298.1, Pbr027336.1, Pbr019182.1, Pbr038558.1, Pbr013756.1, Pbr013614.1, Pbr030393.1, Pbr017393.1, Pbr009268.1, Pbr018938.1, Pbr030424.1, Pbr026464.1, Pbr006266.1, Pbr008910.2, Pbr026435.1,
Pbr016597.1, Pbr001900.1, Pbr036861.1, Pbr027166.1, Pbr030722.1, Pbr009867.2, Pbr001663.1, Pbr032075.1, Pbr038061.1, Pbr028785.1, Pbr042165.1, Pbr007063.1, Pbr039271.1, Pbr010667.1, Pbr040457.1, Pbr010956.1, Pbr029633.1, Pbr002282.1, Pbr013662.1, Pbr015526.2, Pbr024699.1, Pbr013366.1, Pbr013442.1, Pbr012223.1, Pbr008713.1,
Pbr023342.1, Pbr042231.1, Pbr010792.1, Pbr011876.1, Pbr030735.1, Pbr040518.1, Pbr036377.1, Pbr039098.1, Pbr014696.1, Pbr020778.1, Pbr035477.1, Pbr007195.1, Pbr022708.1, Pbr035129.1, Pbr012683.1, Pbr004462.1, Pbr004130.1, Pbr015917.1, Pbr026745.1, Pbr020769.1, Pbr016108.1, Pbr009001.1, Pbr012103.1, Pbr033132.1, Pbr009267.1,
Pbr038719.1, Pbr016523.2, Pbr038346.1, Pbr021781.1, Pbr037018.1, Pbr005194.1, Pbr014441.1, Pbr040231.1, Pbr032939.1, Pbr015921.1, Pbr031972.1, Pbr019772.1, Pbr004734.1, Pbr003514.2, Pbr034871.1, Pbr041479.1, Pbr040747.1, Pbr005797.1, Pbr004537.1, Pbr017257.2, Pbr039672.1, Pbr034314.1, Pbr032307.1, Pbr031234.1, Pbr039674.1,
Pbr024149.1, Pbr000780.1, Pbr040011.1, Pbr015192.1, Pbr020304.1, Pbr013888.2, Pbr012460.1, Pbr015650.1, Pbr010084.1, Pbr026898.1, Pbr041371.1, Pbr002888.1, Pbr008627.1, Pbr009479.1, Pbr037733.1, Pbr027391.1, Pbr036947.1, Pbr032614.1, Pbr017573.1, Pbr037145.1, Pbr041737.2, Pbr024321.1, Pbr028560.1, Pbr036899.1, Pbr000625.1,
Pbr015068.1, Pbr002667.1, Pbr006855.1, Pbr041437.1, Pbr018642.1, Pbr021646.1, Pbr008802.1, Pbr025616.1, Pbr008672.1, Pbr038466.1, Pbr019639.1, Pbr028500.1, Pbr042765.1, Pbr009538.1, Pbr021949.1, Pbr012247.1, Pbr017824.1, Pbr033294.1, Pbr011367.1, Pbr037869.1, Pbr040716.4, Pbr009657.1, Pbr025179.1, Pbr007473.1, Pbr005484.1,
Pbr011931.1, Pbr008817.1, Pbr031882.2, Pbr019091.1, Pbr033335.1, Pbr034005.1, Pbr025984.1, Pbr006120.1, Pbr017586.1, Pbr038363.1, Pbr005109.1, Pbr039576.1, Pbr026527.1, Pbr041315.1, Pbr015309.1, Pbr012343.1, Pbr009576.1, Pbr011804.1, Pbr012603.1, Pbr039420.1, Pbr024998.1, Pbr015959.1, Pbr030141.1, Pbr020847.1, Pbr038535.1,
Pbr028588.1, Pbr009368.1, Pbr018679.1, Pbr012640.1, Pbr036113.1, Pbr028230.1, Pbr007777.1, Pbr008431.1, Pbr018335.1, Pbr042126.1, Pbr015487.1, Pbr022355.2, Pbr042793.1, Pbr000022.1, Pbr007330.1, Pbr032046.1, Pbr003248.1, Pbr040012.1, Pbr028077.1, Pbr022635.2, Pbr037898.1, Pbr023368.1, Pbr013713.1, Pbr017987.1, Pbr001329.2,
Pbr026578.1, Pbr021033.1, Pbr023138.1, Pbr016113.1, Pbr021897.1, Pbr024458.1, Pbr041663.1, Pbr038510.1, Pbr042902.1, Pbr034733.1, Pbr030206.1, Pbr009460.1, Pbr005842.1, Pbr030776.1, Pbr004138.1, Pbr035094.1, Pbr032963.1, Pbr018465.1, Pbr030962.1, Pbr029358.1, Pbr020215.1, Pbr006561.1, Pbr004790.1, Pbr026235.1, Pbr015499.1,
Pbr034021.1, Pbr010061.1, Pbr003197.1, Pbr027695.1, Pbr026982.1, Pbr010686.1, Pbr006738.1, Pbr038374.1, Pbr011589.1, Pbr014125.1, Pbr000931.1, Pbr015740.1, Pbr037176.1, Pbr024997.1, Pbr012710.1, Pbr002885.1, Pbr041313.1, Pbr000598.1, Pbr007832.1, Pbr005104.1, Pbr005770.1, Pbr040621.1, Pbr035093.1, Pbr001574.1, Pbr019111.1,
Pbr035922.1, Pbr021983.1, Pbr030373.1, Pbr008280.1, Pbr018780.1, Pbr010628.1, Pbr012265.1, Pbr009653.1, Pbr041728.1, Pbr037599.1, Pbr019825.1, Pbr028967.1, Pbr026571.1, Pbr039852.1, Pbr006056.1, Pbr031476.1, Pbr000021.1, Pbr009277.2, Pbr000017.1, Pbr036052.1, Pbr041174.1, Pbr018940.1, Pbr020045.1, Pbr015914.1, Pbr021261.1,
Pbr020773.1, Pbr027330.1, Pbr027895.1, Pbr011265.1, Pbr011563.1, Pbr009419.1, Pbr041191.1, Pbr005107.1, Pbr011943.1, Pbr042022.1, Pbr016224.1, Pbr026101.1, Pbr004467.1, Pbr015556.1, Pbr012139.1, Pbr033123.2, Pbr009292.1, Pbr011468.1, Pbr016169.1, Pbr038004.1, Pbr034446.1, Pbr016840.2, Pbr007317.1, Pbr022229.1, Pbr012224.1,
Pbr035773.1, Pbr023806.2, Pbr013721.1, Pbr041948.1, Pbr000843.1
